One subsystem of EMBL GEMs Mastigocladopsis repens PCC 10914, a genome-scale metabolic model of Mastigocladopsis repens PCC 10914: 4 reactions and 1 gene.
The model file names no subsystems; reactions are grouped by the subsystem or pathway that their identifiers have in BiGG, VMH, KEGG or MetaCyc, so a group may be only a fragment of its pathway.

1. 2hh24dd hydratase
   H2O + 2-Hydroxyhepta-2-4-dienedioate => 4-Hydroxy-2-ketopimelate  (cytosol)

2. 4h2kpi Lyase, EC 4.1.2.52
   4-Hydroxy-2-ketopimelate => Pyruvate + Succinic semialdehyde  (cytosol)

3. 4 hydroxyphenylacetate 3 monooxygenase FADH2, EC 1.14.14.9
   FADH2 + O2 + 4-Hydroxyphenylacetate => FAD + H2O + 3-4-Dihydroxyphenylacetate  (cytosol)

4. 3 4 dihydroxyphenylacetate 2 3 dioxygenase, EC 1.13.11.15
   O2 + 3-4-Dihydroxyphenylacetate => H+ + 2-Hydroxy-5-carboxymethylmuconate-Semialdehyde  (cytosol)
   Genes: WP_017317123.1

Subsystem: 4 hydroxyphenylacetate catabolism